Organism: Zea mays CML322
Source: MaizeGDB_E2P2_CML322 E2P2 pathway table (computationally predicted pathway/genome database)

Reactions in order:
1. D-ribulose 5-phosphate => aldehydo-D-arabinose 5-phosphate (EC 5.3.1.13)
   enzyme: arabinose-5-phosphate isomerase, encoded by Zm00025ab215940, Zm00025ab241310
2. aldehydo-D-arabinose 5-phosphate <=> D-arabinofuranose 5-phosphate (spontaneous)
3. D-arabinofuranose 5-phosphate + H2O + phosphoenolpyruvate => 3-deoxy-D-manno-octulosonate 8-phosphate + phosphate (EC 2.5.1.55)
   enzyme: 3-deoxy-8-phosphooctulonate synthase, encoded by Zm00025ab143210
4. 3-deoxy-D-manno-octulosonate 8-phosphate + H2O => 3-deoxy-α-D-manno-2-octulosonate + phosphate (EC 3.1.3.45)
   no enzyme is linked to this step in the database
5. 3-deoxy-α-D-manno-2-octulosonate + CTP => CMP-3-deoxy-β-D-manno-octulosonate + diphosphate (EC 2.7.7.38)
   enzyme: 3-deoxy-manno-octulosonate cytidylyltransferase, encoded by Zm00025ab356270

Genes (4): Zm00025ab215940, Zm00025ab241310, Zm00025ab143210, Zm00025ab356270

This is the pathway CMP-3-deoxy-D-manno-octulosonate biosynthesis

Identifier: PWY-1269
Synonyms: CMP-Kdo biosynthesis I
Pathway class: CMP-3-deoxy-D-manno-octulosonate Biosynthesis
Linked pathways: CMP-3-deoxy-β-D-manno-octulosonate -> Kdo transfer to lipid IVA I
Evidence in the reference record: experimental

Summary (from the reference record of this pathway):
This pathway is almost identical to CMP-KDO biosynthesis II (from D-arabinose 5-phosphate), were it not for the first step (D-arabinose 5-phosphate ← D-ribulose 5-phosphate) which has not been shown to exist in plants yet. The existence of a potential arabinose 5-phosphate isomerase has however been postulated, and a gene sharing sequence homology with the E. coli gene (kdsD) encoding this enzyme has been brought forward [PMID 15070398].
